# Fatty acid degradation - Brassica oleracea (wild cabbage)
KEGG pathway boe00071
Organism: Brassica oleracea (wild cabbage) (Eukaryotes > Plants > Eudicots > Mustard family)
Projected from a reference pathway through KEGG orthologs, so not all of it need apply to this organism.
Class: Metabolism > Lipid metabolism

beta-Oxidation (module M00087, complete in this genome)
Step 1: Palmitoyl-CoA => trans-Hexadec-2-enoyl-CoA. Palmitoyl-CoA + FAD <=> trans-Hexadec-2-enoyl-CoA + FADH2 (R01279, EC 1.3.3.6, 1.3.8.7). Catalysed by acyl-CoA oxidase: 106295278, 106295279, 106308743, 106309090, 106311689, 106318636, 106328342, 106336151, 106342878; acyl-CoA dehydrogenase: 106295467.
Step 2: trans-Hexadec-2-enoyl-CoA <=> (S)-3-Hydroxyhexadecanoyl-CoA. (S)-3-Hydroxyhexadecanoyl-CoA <=> trans-Hexadec-2-enoyl-CoA + H2O (R04738, EC 4.2.1.17). Catalysed by enoyl-CoA hydratase: 106301436; enoyl-CoA hydratase/3-hydroxyacyl-CoA dehydrogenase: 106295945, 106303780, 106304818, 106312132, 106327577, 106335788.
Step 3: (S)-3-Hydroxyhexadecanoyl-CoA <=> 3-Oxopalmitoyl-CoA. (S)-3-Hydroxyhexadecanoyl-CoA + NAD+ <=> 3-Oxopalmitoyl-CoA + NADH + H+ (R04737, EC 1.1.1.211, 1.1.1.35). Catalysed by enoyl-CoA hydratase/3-hydroxyacyl-CoA dehydrogenase: 106295945, 106303780, 106304818, 106312132, 106327577, 106335788.
Step 4: 3-Oxopalmitoyl-CoA <=> Tetradecanoyl-CoA + Acetyl-CoA. Tetradecanoyl-CoA + Acetyl-CoA <=> CoA + 3-Oxopalmitoyl-CoA (R03991, EC 2.3.1.16). Catalysed by acetyl-CoA acyltransferase 1: 106307509, 106327682, 106336485, 106337164, 106342622.
Step 5: Tetradecanoyl-CoA => trans-Tetradec-2-enoyl-CoA. Tetradecanoyl-CoA + FAD <=> trans-Tetradec-2-enoyl-CoA + FADH2 (R03990, EC 1.3.3.6, 1.3.8.7). Catalysed by acyl-CoA oxidase: 106295278, 106295279, 106308743, 106309090, 106311689, 106318636, 106328342, 106336151, 106342878; acyl-CoA dehydrogenase: 106295467.
Step 6: trans-Tetradec-2-enoyl-CoA <=> (S)-3-Hydroxytetradecanoyl-CoA. (S)-3-Hydroxytetradecanoyl-CoA <=> trans-Tetradec-2-enoyl-CoA + H2O (R04740, EC 4.2.1.17). Catalysed by enoyl-CoA hydratase: 106301436; enoyl-CoA hydratase/3-hydroxyacyl-CoA dehydrogenase: 106295945, 106303780, 106304818, 106312132, 106327577, 106335788.
Step 7: (S)-3-Hydroxytetradecanoyl-CoA <=> 3-Oxotetradecanoyl-CoA. (S)-3-Hydroxytetradecanoyl-CoA + NAD+ <=> 3-Oxotetradecanoyl-CoA + NADH (R04739, EC 1.1.1.211, 1.1.1.35). Catalysed by enoyl-CoA hydratase/3-hydroxyacyl-CoA dehydrogenase: 106295945, 106303780, 106304818, 106312132, 106327577, 106335788.
Step 8: 3-Oxotetradecanoyl-CoA <=> Lauroyl-CoA + Acetyl-CoA. Lauroyl-CoA + Acetyl-CoA <=> CoA + 3-Oxotetradecanoyl-CoA (R03858, EC 2.3.1.16). Catalysed by acetyl-CoA acyltransferase 1: 106307509, 106327682, 106336485, 106337164, 106342622.
Step 9: Lauroyl-CoA => 2-trans-Dodecenoyl-CoA. Lauroyl-CoA + FAD <=> 2-trans-Dodecenoyl-CoA + FADH2 (R03857, EC 1.3.3.6, 1.3.8.7). Catalysed by acyl-CoA oxidase: 106295278, 106295279, 106308743, 106309090, 106311689, 106318636, 106328342, 106336151, 106342878; acyl-CoA dehydrogenase: 106295467.
Step 10: 2-trans-Dodecenoyl-CoA <=> (S)-3-Hydroxydodecanoyl-CoA. (S)-3-Hydroxydodecanoyl-CoA <=> 2-trans-Dodecenoyl-CoA + H2O (R04170, EC 4.2.1.17). Catalysed by enoyl-CoA hydratase: 106301436; enoyl-CoA hydratase/3-hydroxyacyl-CoA dehydrogenase: 106295945, 106303780, 106304818, 106312132, 106327577, 106335788.
Step 11: (S)-3-Hydroxydodecanoyl-CoA <=> 3-Oxododecanoyl-CoA. (S)-3-Hydroxydodecanoyl-CoA + NAD+ <=> 3-Oxododecanoyl-CoA + NADH + H+ (R04741, EC 1.1.1.211, 1.1.1.35). Catalysed by enoyl-CoA hydratase/3-hydroxyacyl-CoA dehydrogenase: 106295945, 106303780, 106304818, 106312132, 106327577, 106335788.
Step 12: 3-Oxododecanoyl-CoA <=> Decanoyl-CoA + Acetyl-CoA. Decanoyl-CoA + Acetyl-CoA <=> CoA + 3-Oxododecanoyl-CoA (R04742, EC 2.3.1.16). Catalysed by acetyl-CoA acyltransferase 1: 106307509, 106327682, 106336485, 106337164, 106342622.
Step 13: Decanoyl-CoA => trans-Dec-2-enoyl-CoA. Decanoyl-CoA + FAD <=> trans-Dec-2-enoyl-CoA + FADH2 (R04754, EC 1.3.3.6, 1.3.8.7). Catalysed by acyl-CoA oxidase: 106295278, 106295279, 106308743, 106309090, 106311689, 106318636, 106328342, 106336151, 106342878; acyl-CoA dehydrogenase: 106295467.
Step 14: trans-Dec-2-enoyl-CoA <=> (S)-Hydroxydecanoyl-CoA. (S)-Hydroxydecanoyl-CoA <=> trans-Dec-2-enoyl-CoA + H2O (R04744, EC 4.2.1.17). Catalysed by enoyl-CoA hydratase: 106301436; enoyl-CoA hydratase/3-hydroxyacyl-CoA dehydrogenase: 106295945, 106303780, 106304818, 106312132, 106327577, 106335788.
Step 15: (S)-Hydroxydecanoyl-CoA <=> 3-Oxodecanoyl-CoA. (S)-Hydroxydecanoyl-CoA + NAD+ <=> 3-Oxodecanoyl-CoA + NADH + H+ (R04743, EC 1.1.1.211, 1.1.1.35). Catalysed by enoyl-CoA hydratase/3-hydroxyacyl-CoA dehydrogenase: 106295945, 106303780, 106304818, 106312132, 106327577, 106335788.
Step 16: 3-Oxodecanoyl-CoA <=> Octanoyl-CoA + Acetyl-CoA. Octanoyl-CoA + Acetyl-CoA <=> CoA + 3-Oxodecanoyl-CoA (R03778, EC 2.3.1.16). Catalysed by acetyl-CoA acyltransferase 1: 106307509, 106327682, 106336485, 106337164, 106342622.
Step 17: Octanoyl-CoA => trans-Oct-2-enoyl-CoA. Octanoyl-CoA + FAD <=> trans-Oct-2-enoyl-CoA + FADH2 (R03777, EC 1.3.3.6, 1.3.8.7). Catalysed by acyl-CoA oxidase: 106295278, 106295279, 106308743, 106309090, 106311689, 106318636, 106328342, 106336151, 106342878; acyl-CoA dehydrogenase: 106295467.
Step 18: trans-Oct-2-enoyl-CoA <=> (S)-3-Hydroxyoctanoyl-CoA. (S)-3-Hydroxyoctanoyl-CoA <=> trans-Oct-2-enoyl-CoA + H2O (R04746, EC 4.2.1.17). Catalysed by enoyl-CoA hydratase: 106301436; enoyl-CoA hydratase/3-hydroxyacyl-CoA dehydrogenase: 106295945, 106303780, 106304818, 106312132, 106327577, 106335788.
Step 19: (S)-3-Hydroxyoctanoyl-CoA <=> 3-Oxooctanoyl-CoA. (S)-3-Hydroxyoctanoyl-CoA + NAD+ <=> 3-Oxooctanoyl-CoA + NADH + H+ (R04745, EC 1.1.1.211, 1.1.1.35). Catalysed by enoyl-CoA hydratase/3-hydroxyacyl-CoA dehydrogenase: 106295945, 106303780, 106304818, 106312132, 106327577, 106335788.
Step 20: 3-Oxooctanoyl-CoA <=> Hexanoyl-CoA + Acetyl-CoA. Hexanoyl-CoA + Acetyl-CoA <=> CoA + 3-Oxooctanoyl-CoA (R04747, EC 2.3.1.16). Catalysed by acetyl-CoA acyltransferase 1: 106307509, 106327682, 106336485, 106337164, 106342622.
Step 21: Hexanoyl-CoA => trans-Hex-2-enoyl-CoA. Hexanoyl-CoA + FAD <=> trans-Hex-2-enoyl-CoA + FADH2 (R04751, EC 1.3.3.6, 1.3.8.7). Catalysed by acyl-CoA oxidase: 106295278, 106295279, 106308743, 106309090, 106311689, 106318636, 106328342, 106336151, 106342878; acyl-CoA dehydrogenase: 106295467.
Step 22: trans-Hex-2-enoyl-CoA <=> (S)-Hydroxyhexanoyl-CoA. (S)-Hydroxyhexanoyl-CoA <=> trans-Hex-2-enoyl-CoA + H2O (R04749, EC 4.2.1.17). Catalysed by enoyl-CoA hydratase: 106301436; enoyl-CoA hydratase/3-hydroxyacyl-CoA dehydrogenase: 106295945, 106303780, 106304818, 106312132, 106327577, 106335788.
Step 23: (S)-Hydroxyhexanoyl-CoA <=> 3-Oxohexanoyl-CoA. (S)-Hydroxyhexanoyl-CoA + NAD+ <=> 3-Oxohexanoyl-CoA + NADH + H+ (R04748, EC 1.1.1.211, 1.1.1.35). Catalysed by enoyl-CoA hydratase/3-hydroxyacyl-CoA dehydrogenase: 106295945, 106303780, 106304818, 106312132, 106327577, 106335788.
Step 24: 3-Oxohexanoyl-CoA <=> Butanoyl-CoA + Acetyl-CoA. Acetyl-CoA + Butanoyl-CoA <=> CoA + 3-Oxohexanoyl-CoA (R01177, EC 2.3.1.16, 2.3.1.9). Catalysed by acetyl-CoA C-acetyltransferase: 106306673, 106313526, 106317871; acetyl-CoA acyltransferase 1: 106307509, 106327682, 106336485, 106337164, 106342622.
Step 25: Butanoyl-CoA => Crotonoyl-CoA. Butanoyl-CoA + FAD <=> FADH2 + Crotonoyl-CoA (R01175, EC 1.3.3.6, 1.3.8.7). Catalysed by acyl-CoA oxidase: 106295278, 106295279, 106308743, 106309090, 106311689, 106318636, 106328342, 106336151, 106342878; acyl-CoA dehydrogenase: 106295467.
Step 26: Crotonoyl-CoA <=> (S)-3-Hydroxybutanoyl-CoA. (S)-3-Hydroxybutanoyl-CoA <=> Crotonoyl-CoA + H2O (R03026, EC 4.2.1.17). Catalysed by enoyl-CoA hydratase: 106301436; enoyl-CoA hydratase/3-hydroxyacyl-CoA dehydrogenase: 106295945, 106303780, 106304818, 106312132, 106327577, 106335788.
Step 27: (S)-3-Hydroxybutanoyl-CoA <=> Acetoacetyl-CoA. (S)-3-Hydroxybutanoyl-CoA + NAD+ <=> Acetoacetyl-CoA + NADH + H+ (R01975, EC 1.1.1.35). Catalysed by enoyl-CoA hydratase/3-hydroxyacyl-CoA dehydrogenase: 106295945, 106303780, 106304818, 106312132, 106327577, 106335788.
Step 28: Acetoacetyl-CoA <=> Acetyl-CoA. 2 Acetyl-CoA <=> CoA + Acetoacetyl-CoA (R00238, EC 2.3.1.16, 2.3.1.9). Catalysed by acetyl-CoA C-acetyltransferase: 106306673, 106313526, 106317871; acetyl-CoA acyltransferase 1: 106307509, 106327682, 106336485, 106337164, 106342622.

Further reactions
Hexadecanoic acid <=> Palmitoyl-CoA. ATP + Hexadecanoic acid + CoA <=> AMP + Palmitoyl-CoA + Diphosphate (R01280, EC 6.2.1.3). Catalysed by long-chain-fatty-acid---CoA ligase: 106295904, 106300544, 106301927, 106306937, 106316534, 106318272, 106328094, 106329119, 106329307, 106334941, 106340583, 106342148, 106342379, 106342649, 106343186.
cis,cis-3,6-Dodecadienoyl-CoA <=> trans,cis-Lauro-2,6-dienoyl-CoA (R04756, EC 5.3.3.8). Catalysed by Delta3-Delta2-enoyl-CoA isomerase: 106307392, 106315643, 106324737; Delta3-Delta2-enoyl-CoA isomerase: 106320330.
Primary alcohol <=> Aldehyde. Primary alcohol + NAD+ <=> Aldehyde + NADH + H+ (R00623, EC 1.1.1.1). Catalysed by alcohol dehydrogenase: 106293136, 106307986, 106324913; S-(hydroxymethyl)glutathione dehydrogenase / alcohol dehydrogenase: 106301480, 106304047, 106307053, 106309583, 106315396, 106343468, 106343955; alcohol dehydrogenase class-P: 106293136, 106298631, 106300708, 106307986, 106324913.
Aldehyde <=> Fatty acid. Aldehyde + NAD+ + H2O <=> Fatty acid + NADH + H+ (R00631, EC 1.2.1.3). Catalysed by aldehyde dehydrogenase (NAD+): 106301303, 106311632, 106312040, 106312733, 106315472, 106323744, 106331291, 106343115, 106343132; aldehyde dehydrogenase family 7 member A1: 106297379, 106336455.
Fatty acid => omega-Hydroxy fatty acid. Fatty acid + Oxygen + [Reduced NADPH---hemoprotein reductase] <=> omega-Hydroxy fatty acid + [Oxidized NADPH---hemoprotein reductase] + H2O (R01348, EC 1.14.14.80). Catalysed by long-chain fatty acid omega-monooxygenase: 106325857, 106332387; long-chain fatty acid omega-monooxygenase: 106299122.

Compounds on the reference map, across all species
CoA; Acetyl-CoA; Aldehyde; Butanoyl-CoA; Palmitoyl-CoA; Fatty acid; Primary alcohol; Acyl-carrier protein; Hexadecanoic acid; Acetoacetyl-CoA; Reduced rubredoxin; Oxidized rubredoxin; Glutarate; Hexadecanal; Glutaryl-CoA; Long-chain fatty acid; 1-Hexadecanol; Crotonoyl-CoA; (S)-3-Hydroxybutanoyl-CoA; Alkane; Lauroyl-CoA; Octanoyl-CoA; Tetradecanoyl-CoA; L-Palmitoylcarnitine; 2-trans-Dodecenoyl-CoA; omega-Hydroxy fatty acid; (R)-3-Hydroxybutanoyl-CoA; alpha-Hydroxy fatty acid; (S)-3-Hydroxyhexadecanoyl-CoA; 3-Oxopalmitoyl-CoA; (S)-3-Hydroxytetradecanoyl-CoA; 3-Oxotetradecanoyl-CoA; (S)-3-Hydroxydodecanoyl-CoA; 3-Oxododecanoyl-CoA; (S)-Hydroxydecanoyl-CoA; 3-Oxodecanoyl-CoA; (S)-3-Hydroxyoctanoyl-CoA; 3-Oxooctanoyl-CoA; (S)-Hydroxyhexanoyl-CoA; 3-Oxohexanoyl-CoA; Hexanoyl-CoA; trans-Hex-2-enoyl-CoA; trans-Hexadec-2-enoyl-CoA; trans-Tetradec-2-enoyl-CoA; Decanoyl-CoA; trans-Dec-2-enoyl-CoA; trans-Oct-2-enoyl-CoA; trans,cis-Lauro-2,6-dienoyl-CoA; cis,cis-3,6-Dodecadienoyl-CoA; Long-chain acyl-[acyl-carrier protein]

Modules complete in this genome
beta-Oxidation, acyl-CoA synthesis (M00086)
beta-Oxidation (M00087)

Related pathways
Citrate cycle (TCA cycle); Fatty acid biosynthesis; Fatty acid elongation; Glycerolipid metabolism; Glyoxylate and dicarboxylate metabolism; Butanoate metabolism
